Organism: Arcobacter arenosus. Proteins placed by automatic annotation (unreviewed entries).

Sub-pathway: 5,6,7,8-tetrahydrofolate from 7,8-dihydrofolate
Step 1 of 1: dihydrofolate reductase (EC 1.5.1.3). Genes: FDK22_07255 (A0A5R8Y0Y2)
  (6S)-5,6,7,8-tetrahydrofolate + NADP(+) = 7,8-dihydrofolate + NADPH + H(+) [RHEA:15009]

Not placed at a step:
Other members. Genes: folK (FDK22_02820, A0A5R8Y4F7), FDK22_03525 (A0A5R8Y4P7)

Pathway: tetrahydrofolate biosynthesis (cofactor biosynthesis) in Arcobacter arenosus.
